A KEGG organism pathway
Organism: Desulfoglaeba alkanexedens (Prokaryotes > Bacteria > Thermodesulfobacteriota > Desulfoglaeba)
The steps and any description are KEGG's general ones. This genome's genes are matched to them by orthology.

## Reaction sequence 1 (genes listed for only part of it)
(1) D-Galactose => alpha-D-Galactose. Reaction R10619. No gene is listed for this step.
(2) alpha-D-Galactose => alpha-D-Galactose 1-phosphate. Reaction R01092. No gene is listed for this step.
(3) alpha-D-Galactose 1-phosphate + UDP-glucose <=> UDP-alpha-D-galactose + D-Glucose 1-phosphate. UDP-glucose + alpha-D-Galactose 1-phosphate <=> D-Glucose 1-phosphate + UDP-alpha-D-galactose (R00955, EC 2.7.7.12). Catalysed by UDPglucose--hexose-1-phosphate uridylyltransferase: FDQ92_06685.
(4) UDP-alpha-D-galactose <=> UDP-glucose. UDP-glucose <=> UDP-alpha-D-galactose (R00291, EC 5.1.3.2). Catalysed by UDP-glucose 4-epimerase: FDQ92_00530, FDQ92_06495, FDQ92_03750, FDQ92_03765.

## Further reactions
  D-Tagatose 6-phosphate <=> D-Tagatose 1,6-bisphosphate. D-Tagatose 6-phosphate + ATP <=> D-Tagatose 1,6-bisphosphate + ADP (R03236, EC 2.7.1.11). Catalysed by 6-phosphofructokinase 1: FDQ92_05570, FDQ92_01475; ATP-dependent phosphofructokinase / diphosphate-dependent phosphofructokinase: FDQ92_14730.
  D-Tagatose 6-phosphate <=> D-Tagatose 1,6-bisphosphate. CTP + D-Tagatose 6-phosphate <=> CDP + D-Tagatose 1,6-bisphosphate (R03237, EC 2.7.1.11). Catalysed by 6-phosphofructokinase 1: FDQ92_05570, FDQ92_01475.
  D-Tagatose 6-phosphate <=> D-Tagatose 1,6-bisphosphate. UTP + D-Tagatose 6-phosphate <=> UDP + D-Tagatose 1,6-bisphosphate (R03238, EC 2.7.1.11). Catalysed by 6-phosphofructokinase 1: FDQ92_05570, FDQ92_01475.
  D-Tagatose 6-phosphate <=> D-Tagatose 1,6-bisphosphate. ITP + D-Tagatose 6-phosphate <=> IDP + D-Tagatose 1,6-bisphosphate (R03239, EC 2.7.1.11). Catalysed by 6-phosphofructokinase 1: FDQ92_05570, FDQ92_01475.
  alpha-D-Glucose <=> alpha-D-Glucose 6-phosphate. ATP + alpha-D-Glucose <=> ADP + alpha-D-Glucose 6-phosphate (R01786, EC 2.7.1.2). Catalysed by glucokinase: FDQ92_14270.
  D-Glucose 1-phosphate <=> alpha-D-Glucose 6-phosphate (R00959, EC 5.4.2.2). Catalysed by phosphoglucomutase: FDQ92_06690; phosphomannomutase / phosphoglucomutase: FDQ92_06505.

The pathway described above: Galactose metabolism - Desulfoglaeba alkanexedens
KEGG pathway dax00052
Class: Metabolism > Carbohydrate metabolism
